Organism: Danio rerio

Inferred computationally, by protein orthology, from the curated human pathway; names of forms and residue numbers follow that pathway's proteins.

Steps, following the curated links (steps without a link are placed after those that make their inputs):

1. MECR dimer reduces tdec2-CoA to DEC-CoA
tdec2-CoA + H+ + NADPH -> DEC-CoA + NADP+
Compartment: mitochondrial matrix
Catalysed by: MECR dimer, trans-2-enoyl-CoA reductase (NADPH) activity (EC 1.3.1.38)
Where:
  tdec2-CoA = trans-dec-2-enoyl-CoA(4-)
  DEC-CoA = decanoyl-CoA(4-)
  MECR dimer = complex of 2 MECR
PMID: 12654921, 18479707

2. Decanoyl-CoA+FAD => trans-Dec-2-enoyl-CoA+FADH2
H+ + DEC-CoA + FAD -> tdec2-CoA + FADH2
Compartment: mitochondrial matrix
Catalysed by: ACADM tetramer, acyl-CoA dehydrogenase activity (EC 1.3.99.3)
Where:
  ACADM tetramer = complex of 4 ACADM
PMID: 13295225, 3597357
Follows, from another pathway: 3-oxododecanoyl-CoA + CoA => decanoyl-CoA + acetyl-CoA
Leads to: step 3
Leads on, in another pathway, to: Reducing equivalents from beta-oxidation of fatty acids transfer to ETF

3. (2E)-decenoyl-CoA + H2O => (3S)-hydroxydecanoyl-CoA
tdec2-CoA + H2O -> (S)-Hydroxydecanoyl-CoA
Compartment: mitochondrial matrix
Catalysed by: ECHS1 hexamer, enoyl-CoA hydratase activity (active unit: ECHS1) (EC 4.2.1.17)
Where:
  (S)-Hydroxydecanoyl-CoA = (S)-3-hydroxydecanoyl-CoA(4-)
  ECHS1 hexamer = complex of 6 ECHS1
PMID: 13295248
Leads to: step 4

4. (S)-Hydroxydecanoyl-CoA+NAD => 3-Oxodecanoyl-CoA+NADH+H
NAD + (S)-Hydroxydecanoyl-CoA -> H+ + NADH + 3-Oxodecanoyl-CoA
Compartment: mitochondrial matrix
Catalysed by: HADH dimer, (3S)-3-hydroxyacyl-CoA dehydrogenase (NAD+) activity (EC 1.1.1.35)
Where:
  HADH dimer = complex of 2 HADH
PMID: 8687463
Leads to: step 5
Leads on, in another pathway, to: NADH enters the respiratory chain at Complex I

5. 3-oxodecanoyl-CoA + CoA => octanoyl-CoA + acetyl-CoA
CoA + 3-Oxodecanoyl-CoA -> Octanoyl-CoA + Ac-CoA
Compartment: mitochondrial matrix
Catalysed by: Trifunctional Protein, acetyl-CoA C-acyltransferase activity (EC 2.3.1.16)
Where:
  CoA = coenzyme A(4-)
  Ac-CoA = acetyl-CoA(4-)
  Trifunctional Protein = complex of 2 HADHB, 2 hadhab
PMID: 1550553
Leads on, in another pathway, to: Octanoyl-CoA+FAD => trans-Oct-2-enoyl-CoA+FADH2

Participating genes (6): acadm, echs1, hadh, hadhab, hadhb, mecr

Pathway: Beta oxidation of decanoyl-CoA to octanoyl-CoA-CoA
Reactome R-DRE-77346; GO: fatty acid beta-oxidation (GO:0006635)

Part of: mitochondrial fatty acid beta-oxidation of saturated fatty acids